Glycerophospholipid metabolism in Brevibacterium iodinum ATCC 49514

Class: Membrane lipid metabolism. Proteins placed by automatic annotation (unreviewed entries).

Member: glycerol-3-phosphate dehydrogenase [NAD(P)(+)] (EC 1.1.1.94); glycerol-3-phosphate dehydrogenase (NAD(+)) (EC 1.1.1.8). Genes: gpsA (BI49514_00849, A0A2H1IE37)
  sn-glycerol 3-phosphate + NAD(+) = dihydroxyacetone phosphate + NADH + H(+) [RHEA:11092]
  sn-glycerol 3-phosphate + NADP(+) = dihydroxyacetone phosphate + NADPH + H(+) [RHEA:11096]
